EMBL GEMs Desulfovibrio mexicanus DSM 13116: Pyruvate metabolism
Organism: Desulfovibrio mexicanus DSM 13116
5 reactions and 5 genes.
The model file names no subsystems; reactions are grouped by the subsystem or pathway that their identifiers have in BiGG, VMH, KEGG or MetaCyc, so a group may be only a fragment of its pathway.

reaction | equation | compartment | EC | gene rule | PMID
Acetate kinase | Acetate + ATP <=> Acetyl phosphate + ADP | cytosol | 2.7.2.15 | WP_089272750.1 | -
Phosphotransacetylase | Acetyl-CoA + Phosphate <=> Acetyl phosphate + CoA | cytosol | 2.3.1.8 | WP_089272748.1 or WP_089273395.1 | -
Acetyl-CoA synthetase | Acetate + ATP + CoA => Acetyl-CoA + AMP + Diphosphate | cytosol | 6.2.1.1 | WP_089273698.1 | -
Alcohol dehydrogenase (ethanol) | Ethanol + NAD+ <=> Acetaldehyde + H+ + NADH | cytosol | 1.1.1.71 | WP_089272906.1 | -
Pyruvate synthase | CoA + 2 Flavodoxin semi oxidized + Pyruvate => Acetyl-CoA + CO2 + 2 Flavodoxin reduced + H+ | cytosol | - | - | -